Sulfur relay system - Streptomyces violaceusniger
KEGG pathway svl04122
Organism: Streptomyces violaceusniger (Prokaryotes > Bacteria > Actinomycetota > Streptomyces)
The steps and any description are KEGG's general ones. This genome's genes are matched to them by orthology.
Class: Genetic Information Processing > Folding, sorting and degradation

Interactions and regulation (reference wiring, genes placed by orthology)
Strvi_1833 [iscS]/Strvi_7237 [iscS] activates Strvi_0635 [TST]/Strvi_2167 [TST].
Strvi_8263 [moaD]/Strvi_8756 [moaD]/Strvi_0638 [moaD] binds Strvi_1496 [moeZR].
Strvi_8263 [moaD]/Strvi_8756 [moaD]/Strvi_0638 [moaD] activates Strvi_1519 [MOCS2B].
Strvi_1833 [iscS]/Strvi_7237 [iscS] activates Strvi_1496 [moeZR].

Genes
Strvi_1833: aminotransferase class V [K04487; EC 2.8.1.7]
Strvi_7237: aminotransferase class V [K04487; EC 2.8.1.7]
Strvi_0635: Rhodanese-like protein [K01011; EC 2.8.1.1, 2.8.1.2]
Strvi_2167: Rhodanese-like protein [K01011; EC 2.8.1.1, 2.8.1.2]
Strvi_1837: tRNA-specific 2-thiouridylase mnmA [K00566; EC 2.8.1.13]
Strvi_1519: molybdopterin biosynthesis MoaE protein [K03635; EC 2.8.1.12]
Strvi_6909: molybdenum cofactor biosynthesis protein A [K03639; EC 4.1.99.22]
Strvi_8263: thiamineS protein [K03636]
Strvi_8756: thiamineS protein [K03636]
Strvi_0638: thiamineS protein [K03636]
Strvi_1496: UBA/THIF-type NAD/FAD binding protein [K21147; EC 2.7.7.80, 2.7.7.-, 2.8.1.11, 2.8.1.-]
Strvi_1103: molybdenum cofactor biosynthesis protein C [K03637; EC 4.6.1.17]
Strvi_7191: thiamine biosynthesis protein ThiS [K03154]
Strvi_8262: cysteine synthase [K21148; EC 2.5.1.113]
Strvi_3366: Pyridoxal-5'-phosphate-dependent protein beta subunit [K21148; EC 2.5.1.113]
Strvi_8265: Mov34/MPN/PAD-1 family protein [K21140; EC 3.13.1.6]
